Pathway: Vitamin B6 metabolism - Ketogulonicigenium robustum
KEGG pathway kro00750
Organism: Ketogulonicigenium robustum (Prokaryotes > Bacteria > Alphaproteobacteria > Ketogulonicigenium)
Derived from the reference map by orthology, which does not show that the pathway is active here.
Class: Metabolism > Metabolism of cofactors and vitamins

Pyridoxal phosphate biosynthesis, erythrose-4P => pyridoxal-P (module M00124, partly present)
Step 1: D-Erythrose 4-phosphate <=> 4-Phospho-D-erythronate. Reaction R01825. No gene is listed for this step.
Step 2: 4-Phospho-D-erythronate <=> 2-Oxo-3-hydroxy-4-phosphobutanoate. Reaction R04210. No gene is listed for this step.
Step 3: 2-Oxo-3-hydroxy-4-phosphobutanoate <=> O-Phospho-4-hydroxy-L-threonine. O-Phospho-4-hydroxy-L-threonine + 2-Oxoglutarate <=> 2-Oxo-3-hydroxy-4-phosphobutanoate + L-Glutamate (R05085, EC 2.6.1.52). Catalysed by phosphoserine aminotransferase: serC (BVG79_00014).
Step 4: O-Phospho-4-hydroxy-L-threonine => 2-Amino-3-oxo-4-phosphonooxybutyrate. O-Phospho-4-hydroxy-L-threonine + NAD+ <=> 2-Amino-3-oxo-4-phosphonooxybutyrate + NADH + H+ (R05681, EC 1.1.1.262). Catalysed by 4-hydroxythreonine-4-phosphate dehydrogenase: pdxA (BVG79_01396).
Step 5: 2-Amino-3-oxo-4-phosphonooxybutyrate => 3-Amino-2-oxopropyl phosphate. 2-Amino-3-oxo-4-phosphonooxybutyrate <=> 3-Amino-2-oxopropyl phosphate + CO2 (R07406, EC 1.1.1.262). Catalysed by 4-hydroxythreonine-4-phosphate dehydrogenase: pdxA.
Step 6: 3-Amino-2-oxopropyl phosphate => Pyridoxine phosphate. 3-Amino-2-oxopropyl phosphate + 1-Deoxy-D-xylulose 5-phosphate <=> Pyridoxine phosphate + Orthophosphate + 2 H2O (R05838, EC 2.6.99.2). Catalysed by pyridoxine 5-phosphate synthase: pdxJ (BVG79_00418).
Step 7: Pyridoxine phosphate => Pyridoxal phosphate. Pyridoxine phosphate + Oxygen <=> Hydrogen peroxide + Pyridoxal phosphate (R00278, EC 1.4.3.5). Catalysed by pyridoxamine 5'-phosphate oxidase: pdxH (BVG79_00873).

Further reactions
- O-Phospho-4-hydroxy-L-threonine => 4-Hydroxy-L-threonine. O-Phospho-4-hydroxy-L-threonine + H2O <=> 4-Hydroxy-L-threonine + Orthophosphate (R05086, EC 4.2.3.1). Catalysed by threonine synthase: thrC (BVG79_00570).
- Pyridoxine <=> Pyridoxal. Pyridoxine + Oxygen <=> Pyridoxal + Hydrogen peroxide (R01711, EC 1.4.3.5). Catalysed by pyridoxamine 5'-phosphate oxidase: pdxH.
- Pyridoxamine phosphate => Pyridoxal phosphate. Pyridoxamine phosphate + H2O + Oxygen <=> Pyridoxal phosphate + Ammonia + Hydrogen peroxide (R00277, EC 1.4.3.5). Catalysed by pyridoxamine 5'-phosphate oxidase: pdxH.
- Pyridoxamine <=> Pyridoxal. Pyridoxamine + H2O + Oxygen <=> Pyridoxal + Ammonia + Hydrogen peroxide (R01710, EC 1.4.3.5). Catalysed by pyridoxamine 5'-phosphate oxidase: pdxH.
